Organism: Asparagus officinalis
Source: MapMan bin assignment (PLAZA 5.0)

Genes assigned to this bin (4):
evm.TU.AsparagusV1_02.1407.V1.1, evm.TU.AsparagusV1_02.1445.V1.1, evm.TU.AsparagusV1_05.417.V1.1, evm.TU.AsparagusV1_Unassigned.134.V1.1

MapMan bin: Cell wall organisation > pectin > rhamnogalacturonan I > modification and degradation > alpha-L-arabinofuranosidase activities > bifunctional alpha-L-arabinofuranosidase and beta-D-xylosidase (ASD)
Identifier: 21.3.2.2.4.1
Parent bin: Cell wall organisation > pectin > rhamnogalacturonan I > modification and degradation > alpha-L-arabinofuranosidase activities
